Gluconeogenesis in Centipeda flueggei ATCC 43531

Class: Carbohydrate biosynthesis. Proteins placed by automatic annotation (unreviewed entries).

Member: fructose-bisphosphatase (EC 3.1.3.11). Genes: fbp (HMPREF0908_1139, C4V3P5)
  beta-D-fructose 1,6-bisphosphate + H2O = beta-D-fructose 6-phosphate + phosphate [RHEA:11064]
Member: triose-phosphate isomerase (EC 5.3.1.1). Genes: tpiA (HMPREF0908_1919, C4V619)
  D-glyceraldehyde 3-phosphate = dihydroxyacetone phosphate [RHEA:18585]
Member: phosphoenolpyruvate carboxykinase (ATP) (EC 4.1.1.49). Genes: pckA (HMPREF0908_1235, C4V3Z1)
  oxaloacetate + ATP = phosphoenolpyruvate + ADP + CO2 [RHEA:18617]
